One subsystem of AGORA2 Klebsiella pneumoniae ERR2221368, a genome-scale metabolic model of Klebsiella pneumoniae ERR2221368, version 2.01: 4 reactions and 6 genes.
Reactions are grouped by the subsystem they have in other AGORA2 strains.

1. Aminobutyraldehyde Dehydrogenase, EC 1.2.1.-, 1.2.1.19, 1.2.1.3
   4-Aminobutanal + H2O + NAD+ => 4-Aminobutanoate + 2 H+ + NADH  (cytoplasm)
   Genes: ERR2221368.contigs.RAST.CDS.101 or ERR2221368.contigs.RAST.CDS.2098 or ERR2221368.contigs.RAST.CDS.3446 or ERR2221368.contigs.RAST.CDS.4729 or ERR2221368.contigs.RAST.CDS.4723
   Rhea 19108; KEGG R02549; MetaNetX MNXR95191

2. 4-Aminobutyraldehyde:nad[c]+ oxidoreductase, EC 1.2.1.3
   4-Aminobutanal + H2O + NADP+ <=> 4-Aminobutanoate + 2 H+ + NADPH  (cytoplasm)
   Genes: ERR2221368.contigs.RAST.CDS.3446 or ERR2221368.contigs.RAST.CDS.2098 or ERR2221368.contigs.RAST.CDS.101
   MetaNetX MNXR14923

3. Aspartate 1-Decarboxylase, EC 4.1.1.11, 4.1.1.15
   L-aspartate + H+ => beta-alanine + CO2  (cytoplasm)
   Genes: ERR2221368.contigs.RAST.CDS.2780
   Rhea 19500; KEGG R00489; MetaNetX MNXR96077

4. Beta-Aminopropion Aldehyde:NAD+ Oxidoreductase
   beta-Aminopropion aldehyde + H2O + NAD+ => beta-alanine + 2 H+ + NADH  (cytoplasm)
   Genes: ERR2221368.contigs.RAST.CDS.3446 or ERR2221368.contigs.RAST.CDS.2098 or ERR2221368.contigs.RAST.CDS.101
   MetaNetX MNXR95891

Subsystem: Beta-alanine metabolism